# Predicted complex CENPB-TRIM41-ZNF214-ZNF223
Organism: Homo sapiens
Complex Portal accession: CPX-18822

Components:
1. CENPB (Major centromere autoantigen B, UniProt P07199)
2. TRIM41 (E3 ubiquitin-protein ligase TRIM41, UniProt Q8WV44)
3. ZNF223 (Zinc finger protein 223, UniProt Q9UK11)
4. ZNF214 (Zinc finger protein 214, UniProt Q9UL59)

hu.MAP: huMAP3_14001.1
Evidence: machine learning method evidence used in automatic assertion (ECO:0008004)